superpathway of polyamine biosynthesis

Organism: Thellungiella parvula
Source: TparvulaCyc enzyme list, placed on PMN pathways by enzyme name (computationally predicted pathway/genome database)

Reaction steps:
1. H2O + agmatine => ammonium + N-carbamoylputrescine (EC 3.5.3.12; AGMATINE-DEIMINASE-RXN)
   enzyme: agmatine deaminase, encoded by TP6G34780
2. 2 H+ + N-carbamoylputrescine + H2O => putrescine + CO2 + ammonium (EC 3.5.1.53; N-CARBAMOYLPUTRESCINE-AMIDASE-RXN)
   enzyme: N-carbamoylputrescine amidohydrolase, encoded by TP4G10240
[spermidine biosynthesis I]
3. S-adenosyl-L-methionine + H+ => S-adenosyl 3-(methylsulfanyl)propylamine + CO2 (EC 4.1.1.50; SAMDECARB-RXN)
   enzyme: S-adenosylmethionine decarboxylase, encoded by TP6G25460, TP6G28160, TP2G14830, TP3G01500
4. putrescine + S-adenosyl 3-(methylsulfanyl)propylamine => H+ + spermidine + S-methyl-5'-thioadenosine (EC 2.5.1.16; SPERMIDINESYN-RXN)
   enzyme: spermidine synthase, encoded by TP6G38170, TP5G25440, TP1G21190, TP6G15290
[spermine biosynthesis]
5. spermidine + S-adenosyl 3-(methylsulfanyl)propylamine => H+ + spermine + S-methyl-5'-thioadenosine (EC 2.5.1.22; SPERMINE-SYNTHASE-RXN)
   enzyme: spermine synthase, encoded by TP6G24850, TP6G15290
   follows step 3

Genes (11): TP6G34780, TP4G10240, TP6G25460, TP6G28160, TP2G14830, TP3G01500, TP6G38170, TP5G25440, TP1G21190, TP6G15290, TP6G24850

Identifier: PWYQT-94
Pathway class: Amide, Amidine, Amine, and Polyamine Biosynthesis
Sub-pathways: spermine biosynthesis; spermidine biosynthesis I
Linked pathways: L-arginine -> urea cycle -> L-arginine biosynthesis II (acetyl cycle)
Evidence in the reference record: computational

Summary (from the reference record of this pathway):
General Information: The polyamines (the most common of which are putrescine, spermidine and spermine) are a group of positively charged organic polycations that are involved in many biological processes, including binding to nucleic acids, stabilizing membranes, and stimulating several enzymes. In plants, polyamines have been involved in senescence and morphogenesis [PMID 11537482]. Their specific molecular functions in vivo are however not yet fully understood. putrescine and spermidine are found in all life forms, and spermine is found mostly in eukaryotes. putrescine is formed from L-arginine by arginine decarboxylase (ADC) (this pathway or, putatively, via putrescine biosynthesis I). [Note: putrescine can also be formed directly from L-ornithine by ornithine decarboxylase (ODC; EC 4.1.1.7). However, it has been shown in the literature that Arabidopsis thaliana most likely lacks enzymes catalyzing reaction EC 4.1.1.17 [PMID 11576438] (but is present in other plant species).] There are two flavors of the ADC pathway. In both cases L-arginine is first converted to agmatine by a biosynthetic arginine decarboxylase. However, in enterobacteria and mycobacteria agmatine is converted directly to putrescine by the enzyme agmatinase (this pathway), while in higher plants, Pseudomonas spp., Aeromonas spp., and lactic bacteria, agmatine is first hydrolyzed by agmatine deiminase into N-carbamoylputrescine and ammonia, and putrescine is formed by removal of the ureido group from N-carbamoylputrescine by the enzyme N-carbamoylputrescine amidohydrolase (this pathway). spermidine and spermine are formed by the addition of a propylamine moiety to putrescine and spermidine, catalyzed by aminopropyltransferases termed spermidine and spermine synthase, respectively. The propylamine group is transferred from S-adenosyl 3-(methylthio)propylamine, which is produced by the action of the pyruvoyl-containing enzyme adenosylmethionine decarboxylase. The other product of the aminopropyltransferase reaction is S-methyl-5'-thioadenosine (MTA), which is recycled back to L-methionine. Although, in Arabidopsis, several enzyme have been predicted to have agmanitase activity, allowing the direct conversion of agmatine into putrescine, their activity remains to be confirmed.
